Reactions without an EC number in the metabolic network rhea_STRCO of Streptomyces coelicolor (strain ATCC BAA-471 / A3(2) / M145)

- H(+) (translocated) <=> H(+) [generic compartment 1]
- [protein-PII]-L-tyrosine + UMP <=> [protein-PII]-uridylyl-L-tyrosine + H2O [generic compartment 1]. Genes: SC2E1.02
- NADH + 2 a quinone <=> NAD(+) + 2 a 1,4-benzosemiquinone [generic compartment 1]. Genes: SCJ4.27
- 2 oxidized [2Fe-2S]-[ferredoxin] + (5S)-albaflavenol + H2O <=> 2 reduced [2Fe-2S]-[ferredoxin] + (+)-epi-isozizaene + O2 [generic compartment 1]. Genes: SCO5223
- 2 oxidized [2Fe-2S]-[ferredoxin] + albaflavenone + 2 H2O <=> 2 reduced [2Fe-2S]-[ferredoxin] + (5S)-albaflavenol + O2 [generic compartment 1]. Genes: SCO5223
- 2 oxidized [2Fe-2S]-[ferredoxin] + (5R)-albaflavenol + H2O <=> 2 reduced [2Fe-2S]-[ferredoxin] + (+)-epi-isozizaene + O2 [generic compartment 1]. Genes: SCO5223
- 2 oxidized [2Fe-2S]-[ferredoxin] + albaflavenone + 2 H2O <=> 2 reduced [2Fe-2S]-[ferredoxin] + (5R)-albaflavenol + O2 [generic compartment 1]. Genes: SCO5223
- D-glucose + H2O2 <=> D-sorbitol + O2 [generic compartment 1]. Genes: SC1A9.11c
- guanosine + NAD(+) <=> H(+) + nicotinamide + N(2)-(ADP-D-ribosyl)-guanosine [generic compartment 1]. Genes: SCO5461
- a 2'-deoxyguanosine in DNA + NAD(+) <=> an N(2)-(ADP-L-ribosyl)-2'-deoxyguanosine in DNA + nicotinamide [generic compartment 1]. Genes: SCO5461
- NAD(+) + 2'-deoxyguanosine <=> H(+) + nicotinamide + N(2)-(ADP-D-ribosyl)-2'-deoxyguanosine [generic compartment 1]. Genes: SCO5461
- GMP + NAD(+) <=> H(+) + nicotinamide + N(2)-(ADP-D-ribosyl)-GMP [generic compartment 1]. Genes: SCO5461
- GTP + NAD(+) <=> H(+) + nicotinamide + N(2)-(ADP-D-ribosyl)-GTP [generic compartment 1]. Genes: SCO5461
- NAD(+) + dGMP <=> H(+) + nicotinamide + N(2)-(ADP-D-ribosyl)-dGMP [generic compartment 1]. Genes: SCO5461
- NAD(+) + dGTP <=> H(+) + nicotinamide + N(2)-(ADP-D-ribosyl)-dGTP [generic compartment 1]. Genes: SCO5461
- NAD(+) + 3',5'-cyclic GMP <=> H(+) + nicotinamide + N(2)-(ADP-D-ribosyl)-3',5'-cyclic GMP [generic compartment 1]. Genes: SCO5461
- NAD(+) + guanine <=> H(+) + nicotinamide + N(2)-(ADP-D-ribosyl)-guanine [generic compartment 1]. Genes: SCO5461
- GDP + NAD(+) <=> H(+) + nicotinamide + N(2)-(ADP-D-ribosyl)-GDP [generic compartment 1]. Genes: SCO5461
- ADP + gamma-L-glutamylspermidine + H(+) + phosphate <=> spermidine + ATP + L-glutamate [generic compartment 1]. Genes: SCO2241 or SCO6962
- ADP + gamma-L-glutamylspermine + H(+) + phosphate <=> ATP + spermine + L-glutamate [generic compartment 1]. Genes: SCO2241 or SCO6962
- ADP + gamma-L-glutamylcadaverine + H(+) + phosphate <=> ATP + L-glutamate + cadaverine [generic compartment 1]. Genes: SCO2241 or SCO6962
- ADP + gamma-L-glutamylethanolamide + H(+) + phosphate <=> ATP + ethanolamine + L-glutamate [generic compartment 1]. Genes: SCO1613
- D-isoleucine + O2 + H2O <=> NH4(+) + H2O2 + (R)-3-methyl-2-oxopentanoate [generic compartment 1]. Genes: SC5F2A.23c
- [protein]-peptidylproline (omega=0) <=> [protein]-peptidylproline (omega=180) [generic compartment 1]. Genes: SCC80.05c
